Organism: Amycolatopsis suaedae. Proteins placed by automatic annotation (unreviewed entries).

Other members. Genes: prcA (EWH70_10835, A0A4Q7J7M0), pafA (EWH70_10825, A0A4Q7J8X6), prcB (EWH70_10840, A0A4Q7J9U0), pup (EWH70_10845, A0A4Q7JB05)

Pathway: proteasomal Pup-dependent pathway (protein degradation) in Amycolatopsis suaedae.
